N(7)-methylguanine-tRNA biosynthesis in Acinetobacter piscicola

Class: tRNA modification. Proteins placed by automatic annotation (unreviewed entries).

Member: tRNA (guanine(46)-N(7))-methyltransferase (EC 2.1.1.33). Genes: trmB (G0028_07055, A0A7S6VVH2)
  guanosine(46) in tRNA + S-adenosyl-L-methionine = N(7)-methylguanosine(46) in tRNA + S-adenosyl-L-homocysteine [RHEA:42708]
